# Human immunodeficiency virus 1 infection - Ursus arctos (brown bear)
KEGG pathway uah05170
Organism: Ursus arctos (brown bear) (Eukaryotes > Animals > Mammals > Carnivora)
Derived from the reference map by orthology, which does not show that the pathway is active here.
Class: Human Diseases > Infectious disease: viral

Human immunodeficiency virus type 1 (HIV-1) , the causative agent of AIDS (acquired immunodeficiency syndrome), is a lentivirus belonging to the Retroviridae family. The primary cell surface receptor for HIV-1, the CD4 protein, and the co-receptor for HIV-1, either CCR5 or CXCR4, are found on macrophages and T lymphocytes. At the earliest step, sequential binding of virus envelope (Env) glycoprotein gp120 to CD4 and the co-receptor CCR5 or CXCR4 facilitates HIV-1 entry and has the potential to trigger critical signaling that may favor viral replication. At advanced stages of the disease, HIV-1 infection results in dramatic induction of T-cell (CD4+ T and CD8+ T cell) apoptosis both in infected and uninfected bystander T cells, a hallmark of HIV-1 pathogenesis. On the contrary, macrophages are resistant to the cytopathic effect of HIV-1 and produce virus for longer periods of time.

## Interactions and regulation (reference wiring, genes placed by orthology)
Key: -> activation, -| inhibition, => induced expression, =| repressed expression, --- binding, -+- dissociation, ..> indirect effect, -/- lost interaction, ... state change.
BTRC group (BTRC, FBXW11, SKP1, CUL1, RBX1) -| CD4 (ubiquitination)
CXCR4 -> GNAI3 group (GNAI3, GNAI2, GNAI1, GNAO1); GNAQ/GNA11; GNB1 group (GNB1, GNB2, GNB3, GNB4, GNB5, GNG2, GNG3, GNG4, GNG5, GNG7, GNG8, GNG10, GNG14, GNG12, GNG13, GNGT1, GNGT2, 123000897 [GNG10], 130543375 [GNG10], 113260097 [GNG11])
CXCR4 -> TNF (indirect effect)
GNAI3 group -> PIK3CB group (PIK3CB, PIK3CA, PIK3CD, PIK3R3, PIK3R1, PIK3R2)
PIK3CB group -> PTK2; HRAS group (HRAS, KRAS, NRAS, 113257418 [HRAS])
PIK3CB group -> Phosphatidylinositol-3,4,5-trisphosphate
Phosphatidylinositol-3,4,5-trisphosphate -> AKT2/AKT3/AKT1
AKT2/AKT3/AKT1 -| BAD (phosphorylation)
AKT2/AKT3/AKT1 -> MTOR; NFKB1/RELA (indirect effect)
MTOR -> RPS6KB2/RPS6KB1 (phosphorylation)
NFKB1/RELA -> FOS/JUN (indirect effect)
PTK2 -> PTK2B
PTK2B --- PXN; CRKL/CRK
HRAS group -> RAF1
RAF1 -> MAP2K1/MAP2K2 (phosphorylation)
MAP2K1/MAP2K2 -> MAPK1/MAPK3 (phosphorylation)
GNAQ/GNA11 -> PLCG1/PLCG2
PLCG1/PLCG2 -> D-myo-Inositol 1,4,5-trisphosphate; Diacylglycerol
Diacylglycerol -> PRKCA/PRKCB/PRKCG (indirect effect)
D-myo-Inositol 1,4,5-trisphosphate -> ITPR1/ITPR2/ITPR3
TNF -> TNFRSF1B
TNFRSF1B -| BCL2L1 (indirect effect)
GNB1 group -> RAC1/RAC2/RAC3
RAC1/RAC2/RAC3 -> PAK1 group (PAK1, PAK2, PAK3, PAK4, PAK5, PAK6)
PAK1 group -> LIMK1/LIMK2
LIMK1/LIMK2 -> CFL1/CFL2
113256790 [CCR5] -> GNAI3 group; GNAQ/GNA11; GNB1 group
113256790 [CCR5] -> TNF (indirect effect)
Calcium cation -> CALML4 group (CALML4, CALM3, PVALEF, CALM2, CALM1, CALML6, 113241090 [CALM], 113241128 [CALM], 113256068 [CALM]); PRKCA/PRKCB/PRKCG
CALML4 group --- PPP3CB group (PPP3CB, PPP3CA, PPP3CC, PPP3R1, PPP3R2)
PPP3CB group -> NFATC1 group (NFATC1, NFATC2, NFATC3, NFATC4) (dephosphorylation)
TLR2 -> MYD88
MYD88 -> the complex of IRAK1 + IRAK4
the complex of IRAK1 + IRAK4 -> TRAF6
TRAF6 -> the complex of MAP3K7 + TAB1 + TAB2
the complex of MAP3K7 + TAB1 + TAB2 -> CHUK/IKBKB/IKBKG
the complex of MAP3K7 + TAB1 + TAB2 -> MAPK1/MAPK3; MAPK11 group (MAPK11, MAPK12, MAPK14, MAPK13); MAPK8/MAPK9/MAPK10 (indirect effect)
MAPK11 group -> FOS/JUN
FOS/JUN => TNF
TLR4 -> MYD88
NFKB1/RELA => 113260290 [IFNA] group (113260290 [IFNA], 113260291 [IFNA], 113260293 [IFNA], 113260294 [IFNA], 125283239 [IFNA], 125283240 [IFNA], 125283241 [IFNA], 125283243 [IFNA], 125283244 [IFNA], 125283245 [IFNA], 125283246 [IFNA], 125283247 [IFNA], 125283248 [IFNA]); IFNB1; TNF
CGAS -> Cyclic GMP-AMP
Cyclic GMP-AMP -> STING1
STING1 -> TBK1
TBK1 -> IRF3 (phosphorylation)
IRF3 => 113260290 [IFNA] group; IFNB1; 113251074 [APOBEC3]; SAMHD1; 113248236 [TRIM5]; BST2
TNF -> TNFRSF1A
TNFRSF1A -> the complex of RIPK1 + TRADD + TRAF5; the complex of FADD + TRADD
the complex of FADD + TRADD -> CASP8
CASP8 -> CASP3; BID
BID -> BAX; BAK1
BAK1 -> 113248234 [CYC]/113261698 [CYC]/113263367 [CYC]
113248234 [CYC]/113261698 [CYC]/113263367 [CYC] -> CASP9
CASP9 -> CASP3
BAX -> 113248234 [CYC]/113261698 [CYC]/113263367 [CYC]
the complex of RIPK1 + TRADD + TRAF5 + TRAF2/113248591 [TRAF2] -> CHUK/IKBKB/IKBKG; MAP2K3/MAP2K6; MAP2K7
MAP2K7 -> MAPK8/MAPK9/MAPK10 (phosphorylation)
MAPK8/MAPK9/MAPK10 -> FOS/JUN
MAP2K3/MAP2K6 -> MAPK11 group (phosphorylation)
FASLG -> FAS
FAS -> the complex of FADD + TRADD
BAD -| BCL2
BCL2 -| BAX; BAK1
the complex of CUL4A/CUL4B/113249012 [CUL4] + DDB1 + DCAF1 -> ATM/ATR (indirect effect)
ATM/ATR -> CHEK1 (phosphorylation)
CHEK1 -> WEE1/WEE2 (phosphorylation)
CHEK1 -| CDC25C (phosphorylation)
CDC25C -> CDK1 (dephosphorylation)
WEE1/WEE2 -| CDK1 (phosphorylation)
CD3E group (CD3E, CD3G, CD3D, CD247, 113265359 [TRBV]) -| FASLG (indirect effect)
the complex of TAP1/TAP2 + TAPBP --- the complex of PDIA3 + CALR
the complex of PDIA3 + CALR --- 113243704 [MHC1] group (113243704 [MHC1], 113243706 [MHC1], 113243878 [MHC1], 113249452 [MHC1], 113250163 [MHC1], 113261534 [MHC1], 113264228 [MHC1], 123000236 [MHC1], 125283564 [MHC1])
113243704 [MHC1] group --- B2M
113243704 [MHC1] group ... 113243704 [MHC1] group
113243704 [MHC1] group --- AP1B1 group (AP1B1, AP1G2, AP1G1, AP1M2, AP1M1, AP1S2, AP1S1, AP1S3, 113248843 [AP1S1_2], 125281245 [AP1S1_2])
the complex of ELOB + CUL5 + ELOC/113252649 [ELOC] + RNF7 -> 113251074 [APOBEC3] (ubiquitination)

## Genes
PIK3CB (113253989): phosphatidylinositol 4,5-bisphosphate 3-kinase catalytic subunit beta isoform isoform X1 [K00922; EC 2.7.1.153]
PIK3CA (113254799): phosphatidylinositol 4,5-bisphosphate 3-kinase catalytic subunit alpha isoform [K00922; EC 2.7.1.153]
PIK3CD (113270537): phosphatidylinositol 4,5-bisphosphate 3-kinase catalytic subunit delta isoform isoform X1 [K00922; EC 2.7.1.153]
PLCG1 (113258609): 1-phosphatidylinositol 4,5-bisphosphate phosphodiesterase gamma-1 isoform X1 [K01116; EC 3.1.4.11]
CDK1 (113259076): cyclin-dependent kinase 1 [K02087; EC 2.7.11.22, 2.7.11.23]
BAD (113244178): bcl2-associated agonist of cell death [K02158]
BAX (113243322): apoptosis regulator BAX isoform X1 [K02159]
BCL2 (113253490): apoptosis regulator Bcl-2 isoform X3 [K02161]
CALML4 (113240902): calmodulin-like protein 4 isoform X1 [K02183]
113241090: calmodulin-like [K02183]
113241128: calmodulin-like protein 3 [K02183]
CALM3 (113243394): calmodulin-3 [K02183]
PVALEF (113244529): parvalbumin-like EF-hand-containing protein isoform X1 [K02183]
CALM2 (113245972): calmodulin-2 [K02183]
113256068: calmodulin-like [K02183]
CALM1 (113267365): calmodulin-1 isoform X2 [K02183]
CALML6 (113270682): calmodulin-like protein 6 [K02183]
CASP3 (113262259): caspase-3 isoform X3 [K02187; EC 3.4.22.56]
CHEK1 (113259903): serine/threonine-protein kinase Chk1 isoform X4 [K02216; EC 2.7.11.1]
FADD (113243978): FAS-associated death domain protein [K02373]
NFKB1 (113263101): nuclear factor NF-kappa-B p105 subunit isoform X3 [K02580]
PIK3R3 (113254730): phosphatidylinositol 3-kinase regulatory subunit gamma isoform X2 [K02649]
PIK3R1 (113255266): phosphatidylinositol 3-kinase regulatory subunit alpha isoform X1 [K02649]
PIK3R2 (113256705): phosphatidylinositol 3-kinase regulatory subunit beta [K02649]
PRKCA (113265250): protein kinase C alpha type isoform X2 [K02677; EC 2.7.11.13]
113257418: GTPase HRas-like [K02833]
HRAS (125282300): GTPase HRas isoform X1 [K02833]
RIPK1 (113264397): receptor-interacting serine/threonine-protein kinase 1 isoform X1 [K02861; EC 2.7.11.1]
SKP1 (113261736): S-phase kinase-associated protein 1 isoform X2 [K03094]
TNF (113243711): tumor necrosis factor [K03156]
TNFRSF1A (113257988): tumor necrosis factor receptor superfamily member 1A isoform X1 [K03158]
TRADD (113252355): tumor necrosis factor receptor type 1-associated DEATH domain protein isoform X1 [K03171]
113248591: TNF receptor-associated factor 2 isoform X1 [K03173; EC 2.3.2.27]
TRAF2 (113248645): TNF receptor-associated factor 2 isoform X3 [K03173; EC 2.3.2.27]
TRAF6 (113265029): TNF receptor-associated factor 6 [K03175; EC 2.3.2.27]
CUL1 (113241451): cullin-1 [K03347]
BTRC (113251850): F-box/WD repeat-containing protein 1A isoform X1 [K03362]
FBXW11 (113264086): F-box/WD repeat-containing protein 11 isoform X1 [K03362]
RBX1 (113241739): E3 ubiquitin-protein ligase RBX1 [K03868; EC 2.3.2.32]
113252649: elongin-C-like [K03872]
ELOC (113253044): elongin-C [K03872]
ELOB (113245416): elongin-B [K03873]
113256790: C-C chemokine receptor type 5 [K04180]
CXCR4 (113263416): C-X-C chemokine receptor type 4 [K04189]
GNG14 (113247141): putative guanine nucleotide-binding protein G(I)/G(S)/G(O) subunit gamma-14 isoform X2 [K04347]
GNG12 (113254546): guanine nucleotide-binding protein G(I)/G(S)/G(O) subunit gamma-12 [K04347]
PPP3CB (113259177): serine/threonine-protein phosphatase 2B catalytic subunit beta isoform isoform X3 [K04348; EC 3.1.3.16]
PPP3CA (113263105): protein phosphatase 3 catalytic subunit alpha isoform X1 [K04348; EC 3.1.3.16]
PPP3CC (113270001): serine/threonine-protein phosphatase 2B catalytic subunit gamma isoform isoform X2 [K04348; EC 3.1.3.16]
RAF1 (113257190): RAF proto-oncogene serine/threonine-protein kinase isoform X2 [K04366; EC 2.7.11.1]
MAP2K1 (113240885): dual specificity mitogen-activated protein kinase kinase 1 isoform X1 [K04368; EC 2.7.12.2]
MAP2K2 (113242822): dual specificity mitogen-activated protein kinase kinase 2 [K04369; EC 2.7.12.2]
MAPK1 (113247020): mitogen-activated protein kinase 1 [K04371; EC 2.7.11.24]
MAPK3 (113267646): LOW QUALITY PROTEIN: mitogen-activated protein kinase 3 [K04371; EC 2.7.11.24]
FOS (113270317): protein c-Fos [K04379]
FASLG (113262825): tumor necrosis factor ligand superfamily member 6 [K04389]
FAS (113258968): tumor necrosis factor receptor superfamily member 6 isoform X1 [K04390]
RAC1 (113267943): ras-related C3 botulinum toxin substrate 1 isoform X2 [K04392]
CASP8 (113250592): caspase-8 [K04398; EC 3.4.22.61]
CASP9 (113270476): caspase-9 [K04399; EC 3.4.22.62]
TAB1 (113241761): TGF-beta-activated kinase 1 and MAP3K7-binding protein 1 isoform X1 [K04403]
TAB2 (113259542): TGF-beta-activated kinase 1 and MAP3K7-binding protein 2 [K04404]
PAK1 (113269353): serine/threonine-protein kinase PAK 1 [K04409; EC 2.7.11.1]
PAK2 (113253054): serine/threonine-protein kinase PAK 2 [K04410; EC 2.7.11.1]
MAP3K7 (113264818): mitogen-activated protein kinase kinase kinase 7 isoform X1 [K04427; EC 2.7.11.25]
MAP2K7 (113242915): dual specificity mitogen-activated protein kinase kinase 7 isoform X1 [K04431; EC 2.7.12.2]
MAP2K3 (113271318): dual specificity mitogen-activated protein kinase kinase 3 [K04432; EC 2.7.12.2]
MAP2K6 (113265227): dual specificity mitogen-activated protein kinase kinase 6 isoform X2 [K04433; EC 2.7.12.2]
CRKL (113247057): crk-like protein [K04438]
CRK (113269112): adapter molecule crk isoform X1 [K04438]
MAPK8 (113243106): mitogen-activated protein kinase 8 isoform X2 [K04440; EC 2.7.11.24]
MAPK9 (113261548): mitogen-activated protein kinase 9 isoform X1 [K04440; EC 2.7.11.24]
MAPK10 (113263180): mitogen-activated protein kinase 10 isoform X1 [K04440; EC 2.7.11.24]
MAPK11 (113241613): mitogen-activated protein kinase 11 [K04441; EC 2.7.11.24]
MAPK12 (113241615): mitogen-activated protein kinase 12 [K04441; EC 2.7.11.24]
MAPK14 (113243852): mitogen-activated protein kinase 14 isoform X1 [K04441; EC 2.7.11.24]
MAPK13 (113243854): mitogen-activated protein kinase 13 [K04441; EC 2.7.11.24]
NFATC1 (113253544): nuclear factor of activated T-cells, cytoplasmic 1 isoform X1 [K04446]
JUN (113254611): transcription factor Jun [K04448]
AKT2 (113243572): RAC-beta serine/threonine-protein kinase isoform X2 [K04456; EC 2.7.11.1]
AKT3 (113262966): RAC-gamma serine/threonine-protein kinase isoform X1 [K04456; EC 2.7.11.1]
AKT1 (113267192): RAC-alpha serine/threonine-protein kinase isoform X1 [K04456; EC 2.7.11.1]
CHUK (113251823): inhibitor of nuclear factor kappa-B kinase subunit alpha isoform X1 [K04467; EC 2.7.11.10]
GNAO1 (113252256): guanine nucleotide-binding protein G(o) subunit alpha isoform X2 [K04534]
GNB1 (113270618): guanine nucleotide-binding protein G(I)/G(S)/G(T) subunit beta-1 [K04536]
GNB2 (113267850): guanine nucleotide-binding protein G(I)/G(S)/G(T) subunit beta-2 [K04537]
GNB4 (113254767): guanine nucleotide-binding protein subunit beta-4 [K04538]
GNB5 (113269635): guanine nucleotide-binding protein subunit beta-5 isoform X1 [K04539]
GNG3 (113246953): guanine nucleotide-binding protein G(I)/G(S)/G(O) subunit gamma-3 [K04540]
GNG4 (113258997): guanine nucleotide-binding protein G(I)/G(S)/G(O) subunit gamma-4 [K04541]
GNG5 (113254482): guanine nucleotide-binding protein G(I)/G(S)/G(O) subunit gamma-5 [K04542]
GNG7 (113242789): guanine nucleotide-binding protein G(I)/G(S)/G(O) subunit gamma-7 [K04543]
GNG8 (113243396): guanine nucleotide-binding protein G(I)/G(S)/G(O) subunit gamma-8 [K04544]
GNG10 (113260317): guanine nucleotide-binding protein G(I)/G(S)/G(O) subunit gamma-10 [K04545]
123000897: guanine nucleotide-binding protein G(I)/G(S)/G(O) subunit gamma-10 [K04545]
130543375: guanine nucleotide-binding protein G(I)/G(S)/G(O) subunit gamma-10 [K04545]
113260097: guanine nucleotide-binding protein G(I)/G(S)/G(O) subunit gamma-11 [K04546]
GNG13 (113245403): guanine nucleotide-binding protein G(I)/G(S)/G(O) subunit gamma-13 [K04547]
GNGT1 (113260088): guanine nucleotide-binding protein G(T) subunit gamma-T1 [K04548]
GNGT2 (113265599): guanine nucleotide-binding protein G(I)/G(S)/G(O) subunit gamma-T2 [K04549]
BCL2L1 (113258461): bcl-2-like protein 1 [K04570]
GNAI3 (113244920): guanine nucleotide-binding protein G(i) subunit alpha-3 [K04630]
GNAI2 (113256902): guanine nucleotide-binding protein G(i) subunit alpha-2 [K04630]
GNAI1 (113259201): guanine nucleotide-binding protein G(i) subunit alpha-1 [K04630]
GNAQ (113269831): guanine nucleotide-binding protein G(q) subunit alpha [K04634]
GNA11 (113242780): guanine nucleotide-binding protein subunit alpha-11 [K04635]
RPS6KB2 (113244028): ribosomal protein S6 kinase beta-2 [K04688; EC 2.7.11.1]
RPS6KB1 (113268897): ribosomal protein S6 kinase beta-1 isoform X1 [K04688; EC 2.7.11.1]
BID (113258065): BH3-interacting domain death agonist [K04726]
ATM (113260096): serine-protein kinase ATM isoform X1 [K04728; EC 2.7.11.1]
MYD88 (113253781): myeloid differentiation primary response protein MyD88 isoform X1 [K04729]
IRAK1 (113247859): interleukin-1 receptor-associated kinase 1 isoform X1 [K04730; EC 2.7.11.1]
IRAK4 (113257718): interleukin-1 receptor-associated kinase 4 isoform X1 [K04733; EC 2.7.11.1]
NFKBIA (113266131): NF-kappa-B inhibitor alpha [K04734]
RELA (113244102): LOW QUALITY PROTEIN: transcription factor p65 [K04735]
ITPR1 (113257114): inositol 1,4,5-trisphosphate receptor type 1 [K04958]
ITPR2 (113257782): inositol 1,4,5-trisphosphate receptor type 2 isoform X1 [K04959]
ITPR3 (113243814): inositol 1,4,5-trisphosphate receptor type 3 isoform X1 [K04960]
TNFRSF1B (113270492): tumor necrosis factor receptor superfamily member 1B isoform X1 [K05141]
TBK1 (113256330): serine/threonine-protein kinase TBK1 isoform X1 [K05410; EC 2.7.11.10]
IRF3 (113243290): interferon regulatory factor 3 isoform X2 [K05411]
113260290: interferon alpha [K05414]
113260291: interferon alpha [K05414]
113260293: interferon alpha [K05414]
113260294: interferon alpha [K05414]
125283239: interferon alpha [K05414]
125283240: interferon alpha [K05414]
125283241: interferon alpha [K05414]
125283243: interferon alpha [K05414]
125283244: interferon alpha [K05414]
125283245: interferon alpha [K05414]
125283246: interferon alpha [K05414]
125283247: interferon alpha [K05414]
125283248: interferon alpha [K05414]
IFNB1 (113260295): interferon beta [K05415]
TAP1 (113243781): antigen peptide transporter 1 [K05653; EC 7.4.2.14]
TAP2 (113243780): antigen peptide transporter 2 [K05654; EC 7.4.2.14]
PTK2 (113248466): focal adhesion kinase 1 isoform X1 [K05725; EC 2.7.10.2]
PAK3 (113241242): serine/threonine-protein kinase PAK 3 [K05733; EC 2.7.11.1]
PAK4 (113243596): serine/threonine-protein kinase PAK 4 [K05734; EC 2.7.11.1]
PAK6 (113242040): serine/threonine-protein kinase PAK 6 [K05735; EC 2.7.11.1]
PAK5 (113258241): serine/threonine-protein kinase PAK 5 [K05736; EC 2.7.11.1]
LIMK1 (113267782): LIM domain kinase 1 isoform X1 [K05743; EC 2.7.11.1]
LIMK2 (113245055): LIM domain kinase 2 isoform X1 [K05744; EC 2.7.11.1]
PXN (113267036): LOW QUALITY PROTEIN: paxillin [K05760]
CFL1 (113244093): cofilin-1 [K05765]
CFL2 (113266119): cofilin-2 [K05765]
PLCG2 (113252535): 1-phosphatidylinositol 4,5-bisphosphate phosphodiesterase gamma-2 isoform X1 [K05859; EC 3.1.4.11]
CDC25C (113261495): M-phase inducer phosphatase 3 isoform X1 [K05867; EC 3.1.3.48]
CCNB1 (113255260): G2/mitotic-specific cyclin-B1 [K05868]
PTK2B (113269957): LOW QUALITY PROTEIN: protein-tyrosine kinase 2-beta [K05871; EC 2.7.10.2]
PPP3R1 (113244743): calcineurin subunit B type 1 isoform X2 [K06268]
PPP3R2 (113260378): calcineurin subunit B type 2 [K06268]
CD3D (113260002): T-cell surface glycoprotein CD3 delta chain [K06450]
CD3E (113260003): T-cell surface glycoprotein CD3 epsilon chain [K06451]
CD3G (113260001): T-cell surface glycoprotein CD3 gamma chain [K06452]
CD247 (113262884): T-cell surface glycoprotein CD3 zeta chain isoform X1 [K06453]
CD4 (113257962): T-cell surface glycoprotein CD4 isoform X1 [K06454]
WEE1 (113245775): wee1-like protein kinase isoform X1 [K06632; EC 2.7.11.1]
WEE2 (113265245): wee1-like protein kinase 2 [K06632; EC 2.7.11.1]
ATR (113254017): serine/threonine-protein kinase ATR isoform X1 [K06640; EC 2.7.11.1]
BST2 (113256678): bone marrow stromal antigen 2 [K06731]
113243704: DLA class I histocompatibility antigen, A9/A9 alpha chain-like isoform X1 [K06751]
113243706: patr class I histocompatibility antigen, A-2 alpha chain [K06751]
113243878: class I histocompatibility antigen, Gogo-OKO alpha chain [K06751]
113249452: HLA class I histocompatibility antigen, A-11 alpha chain-like isoform X1 [K06751]
113250163: DLA class I histocompatibility antigen, A9/A9 alpha chain isoform X1 [K06751]
113261534: H-2 class I histocompatibility antigen, Q10 alpha chain-like isoform X1 [K06751]
113264228: LOW QUALITY PROTEIN: HLA class I histocompatibility antigen, A-3 alpha chain [K06751]
123000236: patr class I histocompatibility antigen, A-126 alpha chain [K06751]
125283564: DLA class I histocompatibility antigen, A9/A9 alpha chain isoform X2 [K06751]
MTOR (113270510): serine/threonine-protein kinase mTOR [K07203; EC 2.7.11.1]
IKBKB (113245546): inhibitor of nuclear factor kappa-B kinase subunit beta isoform X2 [K07209; EC 2.7.11.10]
IKBKG (113247832): NF-kappa-B essential modulator isoform X1 [K07210]
GNB3 (113257958): guanine nucleotide-binding protein G(I)/G(S)/G(T) subunit beta-3 [K07825]
GNG2 (113242381): guanine nucleotide-binding protein G(I)/G(S)/G(O) subunit gamma-2 isoform X2 [K07826]
KRAS (113257792): GTPase KRas isoform X1 [K07827]
NRAS (113244394): GTPase NRas isoform X2 [K07828]
RAC2 (113241811): ras-related C3 botulinum toxin substrate 2 [K07860]
RAC3 (113244670): ras-related C3 botulinum toxin substrate 3 isoform X1 [K07861]
B2M (113241942): beta-2-microglobulin [K08055]
PDIA3 (113241953): protein disulfide-isomerase A3 [K08056; EC 5.3.4.1]
CALR (113247206): calreticulin [K08057]
TAPBP (113243801): TAP binding protein (tapasin) [K08058]
113248234: LOW QUALITY PROTEIN: cytochrome c, testis-specific-like [K08738]
113261698: cytochrome c [K08738]
113263367: cytochrome c [K08738]
TRAF5 (113262665): TNF receptor-associated factor 5 [K09849]
TLR2 (113255769): toll-like receptor 2 [K10159]
TLR4 (113266343): toll-like receptor 4 [K10160]
CUL4A (113247585): cullin-4A isoform X1 [K10609]
113249012: cullin-4B-like [K10609]
CUL4B (113270912): cullin-4B isoform X1 [K10609]
DDB1 (113246913): DNA damage-binding protein 1 [K10610]
RNF7 (113254010): RING-box protein 2 isoform X1 [K10611]
CUL5 (113260213): cullin-5 isoform X1 [K10612]
113248236: tripartite motif-containing protein 5-like isoform X1 [K10648; EC 2.3.2.27]
113265359: uncharacterized protein LOC113265359 [K10785]
DCAF1 (113256926): DDB1- and CUL4-associated factor 1 [K11789; EC 2.7.11.1]
AP1G2 (113246053): AP-1 complex subunit gamma-like 2 isoform X1 [K12391]
AP1G1 (113252455): AP-1 complex subunit gamma-1 isoform X1 [K12391]
AP1B1 (113245013): AP-1 complex subunit beta-1 isoform X1 [K12392]
AP1M2 (113242995): AP-1 complex subunit mu-2 isoform X1 [K12393]
AP1M1 (113256644): AP-1 complex subunit mu-1 isoform X1 [K12393]
AP1S2 (113242279): AP-1 complex subunit sigma-2 isoform X1 [K12394]
113248843: AP-1 complex subunit sigma-2-like [K12394]
AP1S1 (113267838): AP-1 complex subunit sigma-1A [K12394]
125281245: AP-1 complex subunit sigma 1/2 [K12394]
AP1S3 (113250398): AP-1 complex subunit sigma-3 [K12395]
STING1 (113261804): stimulator of interferon genes protein [K12654]
BAK1 (113243812): bcl-2 homologous antagonist/killer [K14021]
NFATC2 (113258729): nuclear factor of activated T-cells, cytoplasmic 2 isoform X1 [K17332]
NFATC3 (113252399): nuclear factor of activated T-cells, cytoplasmic 3 isoform X1 [K17333]
NFATC4 (113246078): nuclear factor of activated T-cells, cytoplasmic 4 isoform X1 [K17334]
CGAS (113261117): cyclic GMP-AMP synthase isoform X1 [K17834; EC 2.7.7.86]
113251074: LOW QUALITY PROTEIN: DNA dC->dU-editing enzyme APOBEC-3H [K18750; EC 3.5.4.-]
PRKCB (113267584): protein kinase C beta type isoform X1 [K19662; EC 2.7.11.13]
PRKCG (113247385): protein kinase C gamma type [K19663; EC 2.7.11.13]
CCNB2 (113269684): G2/mitotic-specific cyclin-B2 isoform X1 [K21770]
CCNB3 (113265961): G2/mitotic-specific cyclin-B3 [K21771]
SAMHD1 (113258570): deoxynucleoside triphosphate triphosphohydrolase SAMHD1 [K22544; EC 3.1.5.-]
TAPBPL (113257982): tapasin-related protein [K28445]
